Menaquinone biosynthesis in Photorhabdus thracensis

Class: Quinol/quinone metabolism. Proteins placed by automatic annotation (unreviewed entries).

Sub-pathway: menaquinol from 1,4-dihydroxy-2-naphthoate
Step 1 of 2: 1,4-dihydroxy-2-naphthoate polyprenyltransferase (EC 2.5.1.74). Genes: menA (VY86_07175, A0A0F7LJ48)
  an all-trans-polyprenyl diphosphate + 1,4-dihydroxy-2-naphthoate + H(+) = a 2-demethylmenaquinol + CO2 + diphosphate [RHEA:26478]
Step 2 of 2: demethylmenaquinone methyltransferase (EC 2.1.1.163); 2-methoxy-6-polyprenyl-1,4-benzoquinol methylase (EC 2.1.1.201). Genes: ubiE (VY86_10920, A0A0F7LMI3)
  a 2-demethylmenaquinol + S-adenosyl-L-methionine = a menaquinol + S-adenosyl-L-homocysteine + H(+) [RHEA:42640]
  a 2-methoxy-6-(all-trans-polyprenyl)benzene-1,4-diol + S-adenosyl-L-methionine = a 5-methoxy-2-methyl-3-(all-trans-polyprenyl)benzene-1,4-diol + S-adenosyl-L-homocysteine + H(+) [RHEA:28286]

Not placed at a step:
Member: o-succinylbenzoate synthase (EC 4.2.1.113). Genes: menC (VY86_16310, A0A0F7LRR5)
  (1R,6R)-6-hydroxy-2-succinyl-cyclohexa-2,4-diene-1-carboxylate = 2-succinylbenzoate + H2O [RHEA:10196]
Member: 2-succinyl-5-enolpyruvyl-6-hydroxy-3-cyclohexene-1-carboxylic-acid synthase (EC 2.2.1.9). Genes: menD (VY86_16295, A0A0F7LS24)
  isochorismate + 2-oxoglutarate + H(+) = 5-enolpyruvoyl-6-hydroxy-2-succinyl-cyclohex-3-ene-1-carboxylate + CO2 [RHEA:25593]
Member: 2-succinyl-6-hydroxy-2,4-cyclohexadiene-1-carboxylate synthase (EC 4.2.99.20). Genes: menH (VY86_16300, A0A0F7LVH9)
  5-enolpyruvoyl-6-hydroxy-2-succinyl-cyclohex-3-ene-1-carboxylate = (1R,6R)-6-hydroxy-2-succinyl-cyclohexa-2,4-diene-1-carboxylate + pyruvate [RHEA:25597]
Member: 1,4-dihydroxy-2-naphthoyl-CoA hydrolase (EC 3.1.2.28). Genes: menI (VY86_18360, A0A0F7LTC8)
  1,4-dihydroxy-2-naphthoyl-CoA + H2O = 1,4-dihydroxy-2-naphthoate + CoA + H(+) [RHEA:26309]
Member: 1,4-dihydroxy-2-naphthoyl-CoA synthase (EC 4.1.3.36). Genes: menB (VY86_16305, A0A0F7LSE2)
  2-succinylbenzoyl-CoA + H(+) = 1,4-dihydroxy-2-naphthoyl-CoA + H2O [RHEA:26562]
